A KEGG organism pathway
Organism: Methanococcus vannielii (Prokaryotes > Archaea > Methanobacteriota > Methanococcus)
Projected from a reference pathway through KEGG orthologs, so not all of it need apply to this organism.

## Reaction sequence 1 (genes listed for only part of it)
1) Acetyl-CoA <=> Acetoacetyl-CoA. 2 Acetyl-CoA <=> CoA + Acetoacetyl-CoA (R00238, EC 2.3.1.9). Catalysed by acetyl-CoA C-acetyltransferase: Mevan_0527.
2) Acetoacetyl-CoA + Acetyl-CoA => (S)-3-Hydroxy-3-methylglutaryl-CoA. (S)-3-Hydroxy-3-methylglutaryl-CoA + CoA <=> Acetyl-CoA + H2O + Acetoacetyl-CoA (R01978, EC 2.3.3.10). Catalysed by hydroxymethylglutaryl-CoA synthase: Mevan_0526.
3) (S)-3-Hydroxy-3-methylglutaryl-CoA => (R)-Mevalonate. (R)-Mevalonate + CoA + 2 NADP+ <=> (S)-3-Hydroxy-3-methylglutaryl-CoA + 2 NADPH + 2 H+ (R02082, EC 1.1.1.34). Catalysed by hydroxymethylglutaryl-CoA reductase (NADPH): Mevan_1099.
4) (R)-Mevalonate => (R)-5-Phosphomevalonate. ATP + (R)-Mevalonate <=> ADP + (R)-5-Phosphomevalonate (R02245, EC 2.7.1.36). Catalysed by mevalonate kinase: Mevan_0646.
5) (R)-5-Phosphomevalonate => trans-Anhydromevalonate 5-phosphate. (R)-5-Phosphomevalonate <=> trans-Anhydromevalonate 5-phosphate + H2O (R12894, EC 4.2.1.182). Catalysed by phosphomecalonate degydratase small subunit: Mevan_0019; phosphomecalonate degydratase large subunit: Mevan_0963.
6) trans-Anhydromevalonate 5-phosphate => Isopentenyl phosphate. trans-Anhydromevalonate 5-phosphate <=> Isopentenyl phosphate + CO2 (R12895, EC 4.1.1.126). Catalysed by flavin prenyltransferase: Mevan_0866; anhydromevalonate phosphate decarboxylase: Mevan_0598.
7) From the product of step 3: (R)-Mevalonate => (R)-Mevalonate 3-phosphate. Reaction R10779. No gene is listed for this step.
8) (R)-Mevalonate 3-phosphate => (R)-Mevalonate 3,5-bisphosphate. Reaction R10780. No gene is listed for this step.
9) (R)-Mevalonate 3,5-bisphosphate => Isopentenyl phosphate. Reaction R10781. No gene is listed for this step.
10) Isopentenyl phosphate => Isopentenyl diphosphate. ATP + Isopentenyl phosphate <=> ADP + Isopentenyl diphosphate (R10093, EC 2.7.4.26). Catalysed by isopentenyl phosphate kinase: Mevan_0950.
11) Isopentenyl diphosphate <=> Dimethylallyl diphosphate (R01123, EC 5.3.3.2). Catalysed by isopentenyl-diphosphate Delta-isomerase: Mevan_1058.

## Reaction sequence 2
1) Dimethylallyl diphosphate + Isopentenyl diphosphate => Geranyl diphosphate. Dimethylallyl diphosphate + Isopentenyl diphosphate <=> Diphosphate + Geranyl diphosphate (R01658, EC 2.5.1.1). Catalysed by geranylgeranyl diphosphate synthase, type I: Mevan_1060.
2) Geranyl diphosphate + Isopentenyl diphosphate => trans,trans-Farnesyl diphosphate. Geranyl diphosphate + Isopentenyl diphosphate <=> Diphosphate + trans,trans-Farnesyl diphosphate (R02003, EC 2.5.1.10). Catalysed by geranylgeranyl diphosphate synthase, type I: Mevan_1060.
3) trans,trans-Farnesyl diphosphate + Isopentenyl diphosphate => Geranylgeranyl diphosphate. trans,trans-Farnesyl diphosphate + Isopentenyl diphosphate <=> Diphosphate + Geranylgeranyl diphosphate (R02061, EC 2.5.1.29). Catalysed by geranylgeranyl diphosphate synthase, type I: Mevan_1060.

## Further reactions
  Geranylgeranyl diphosphate => tritrans,heptacis-Undecaprenyl diphosphate. Geranylgeranyl diphosphate + 7 Isopentenyl diphosphate <=> 7 Diphosphate + tritrans,heptacis-Undecaprenyl diphosphate (R09730, EC 2.5.1.89). Catalysed by tritrans,polycis-undecaprenyl-diphosphate synthase [geranylgeranyl-diphosphate specific]: Mevan_0656.

Name of this pathway: Terpenoid backbone biosynthesis - Methanococcus vannielii
KEGG pathway mvn00900
Class: Metabolism > Metabolism of terpenoids and polyketides

Terpenoids, also known as isoprenoids, are a large class of natural products consisting of isoprene (C5) units. There are two biosynthetic pathways, the mevalonate pathway and the non-mevalonate pathway or the MEP/DOXP pathway, for the terpenoid building blocks: isopentenyl diphosphate (IPP) and dimethylallyl diphosphate (DMAPP). The action of prenyltransferases then generates higher-order building blocks: geranyl diphosphate (GPP), farsenyl diphosphate (FPP), and geranylgeranyl diphosphate (GGPP), which are the precursors of monoterpenoids (C10), sesquiterpenoids (C15), and diterpenoids (C20), respectively. Condensation of these building blocks gives rise to the precursors of sterols (C30) and carotenoids (C40). The MEP/DOXP pathway is absent in higher animals and fungi, but in green plants the MEP/DOXP and mevalonate pathways co-exist in separate cellular compartments. The MEP/DOXP pathway, operating in the plastids, is responsible for the formation of essential oil monoterpenes and linalyl acetate, some sesquiterpenes, diterpenes, and carotenoids and phytol. The mevalonate pathway, operating in the cytosol, gives rise to triterpenes, sterols, and most sesquiterpenes.

## Modules complete in this genome
  C10-C20 isoprenoid biosynthesis, bacteria (M00364)
  C10-C20 isoprenoid biosynthesis, archaea (M00365)
  C5 isoprenoid biosynthesis, mevalonate pathway, archaea (M00849)
